Pantothenate and CoA biosynthesis - Burkholderia territorii
KEGG pathway btei00770
Organism: Burkholderia territorii (Prokaryotes > Bacteria > Betaproteobacteria > Burkholderia)
Projected from a reference pathway through KEGG orthologs, so not all of it need apply to this organism.
Class: Metabolism > Metabolism of cofactors and vitamins

## Pantothenate biosynthesis, valine/L-aspartate => pantothenate (module M00119, complete in this genome)
1. L-Valine <=> 3-Methyl-2-oxobutanoic acid. L-Valine + 2-Oxoglutarate <=> 3-Methyl-2-oxobutanoic acid + L-Glutamate (R01214, EC 2.6.1.42). Catalysed by branched-chain amino acid aminotransferase: WS51_23580.
2. 3-Methyl-2-oxobutanoic acid => 2-Dehydropantoate. 5,10-Methylenetetrahydrofolate + 3-Methyl-2-oxobutanoic acid + H2O <=> Tetrahydrofolate + 2-Dehydropantoate (R01226, EC 2.1.2.11). Catalysed by 3-methyl-2-oxobutanoate hydroxymethyltransferase: panB (WS51_14065).
3. 2-Dehydropantoate <=> (R)-Pantoate. (R)-Pantoate + NADP+ <=> 2-Dehydropantoate + NADPH + H+ (R02472, EC 1.1.1.169). Catalysed by 2-dehydropantoate 2-reductase: WS51_02370, WS51_07450, WS51_20030, WS51_23345, WS51_26610.
4. New starting compound: L-Aspartate => beta-Alanine. L-Aspartate <=> beta-Alanine + CO2 (R00489, EC 4.1.1.11). Catalysed by aspartate 1-decarboxylase: WS51_22480.
5. (R)-Pantoate + beta-Alanine => Pantothenate. ATP + (R)-Pantoate + beta-Alanine <=> AMP + Diphosphate + Pantothenate (R02473, EC 6.3.2.1). Catalysed by pantoate--beta-alanine ligase: WS51_22475.

## Coenzyme A biosynthesis, pantothenate => CoA (module M00120, complete in this genome)
1. Pantothenate => D-4'-Phosphopantothenate. ATP + Pantothenate <=> ADP + D-4'-Phosphopantothenate (R03018, EC 2.7.1.33). Catalysed by type III pantothenate kinase: WS51_24865.
2. D-4'-Phosphopantothenate => (R)-4'-Phosphopantothenoyl-L-cysteine. CTP + D-4'-Phosphopantothenate + L-Cysteine <=> CMP + Diphosphate + (R)-4'-Phosphopantothenoyl-L-cysteine (R04231, EC 6.3.2.5). Catalysed by phosphopantothenoylcysteine decarboxylase / phosphopantothenate---cysteine ligase: WS51_23015.
3. (R)-4'-Phosphopantothenoyl-L-cysteine => Pantetheine 4'-phosphate. (R)-4'-Phosphopantothenoyl-L-cysteine <=> Pantetheine 4'-phosphate + CO2 (R03269, EC 4.1.1.36). Catalysed by phosphopantothenoylcysteine decarboxylase / phosphopantothenate---cysteine ligase: WS51_23015.
4. Pantetheine 4'-phosphate <=> Dephospho-CoA. ATP + Pantetheine 4'-phosphate <=> Diphosphate + Dephospho-CoA (R03035, EC 2.7.7.3). Catalysed by pantetheine-phosphate adenylyltransferase: WS51_24395.
5. Dephospho-CoA => CoA. ATP + Dephospho-CoA <=> ADP + CoA (R00130, EC 2.7.1.24). Catalysed by dephospho-CoA kinase: WS51_13235.

## Pyrimidine degradation, uracil => beta-alanine, thymine => 3-aminoisobutanoate (module M00046, complete in this genome)
1. Uracil <=> 5,6-Dihydrouracil. 5,6-Dihydrouracil + NAD+ <=> Uracil + NADH + H+ (R00977, EC 1.3.1.1). Catalysed by dihydropyrimidine dehydrogenase (NAD+) subunit PreT: WS51_29920; dihydropyrimidine dehydrogenase (NAD+) subunit PreA: WS51_29925.
2. 5,6-Dihydrouracil => 3-Ureidopropionate. 5,6-Dihydrouracil + H2O <=> 3-Ureidopropionate (R02269, EC 3.5.2.2). Catalysed by dihydropyrimidinase: WS51_29935.
3. 3-Ureidopropionate => beta-Alanine. 3-Ureidopropionate + H2O <=> beta-Alanine + CO2 + Ammonia (R00905, EC 3.5.1.6). Catalysed by beta-ureidopropionase / N-carbamoyl-L-amino-acid hydrolase: WS51_03805, WS51_29915.
4. New starting compound: Thymine => (R)-5,6-Dihydrothymine. (R)-5,6-Dihydrothymine + NAD+ <=> Thymine + NADH + H+ (R11026, EC 1.3.1.1). Catalysed by dihydropyrimidine dehydrogenase (NAD+) subunit PreT: WS51_29920; dihydropyrimidine dehydrogenase (NAD+) subunit PreA: WS51_29925.
5. (R)-5,6-Dihydrothymine => (R)-3-Ureidoisobutyrate. (R)-5,6-Dihydrothymine + H2O <=> (R)-3-Ureidoisobutyrate (R03055, EC 3.5.2.2). Catalysed by dihydropyrimidinase: WS51_29935.
6. (R)-3-Ureidoisobutyrate => (R)-3-Amino-2-methylpropanoate. (R)-3-Ureidoisobutyrate + H2O <=> (R)-3-Amino-2-methylpropanoate + CO2 + Ammonia (R04666, EC 3.5.1.6). Catalysed by beta-ureidopropionase / N-carbamoyl-L-amino-acid hydrolase: WS51_03805, WS51_29915.

## Further reactions
  3-Aminopropanal => beta-Alanine. 3-Aminopropanal + NAD+ + H2O <=> beta-Alanine + NADH + H+ (R00904, EC 1.2.1.3). Catalysed by aldehyde dehydrogenase (NAD+): WS51_01145, WS51_19250, WS51_22345, WS51_28700.
  CoA + Apo-[acyl-carrier protein] => Acyl-carrier protein + Adenosine 3',5'-bisphosphate. CoA + Apo-[acyl-carrier protein] <=> Adenosine 3',5'-bisphosphate + Acyl-carrier protein (R01625, EC 2.7.8.7, 2.7.8.-). Catalysed by holo-[acyl-carrier protein] synthase: WS51_15940; 4'-phosphopantetheinyl transferase: WS51_21240.
  Pyruvate => (S)-2-Acetolactate. (S)-2-Acetolactate + CO2 <=> 2 Pyruvate (R00226, EC 2.2.1.6). Catalysed by acetolactate synthase I/II/III large subunit: WS51_02405, WS51_06765, WS51_11505, WS51_21705; acetolactate synthase I/III small subunit: WS51_21700.
  (S)-2-Acetolactate => (R)-2,3-Dihydroxy-3-methylbutanoate. (R)-2,3-Dihydroxy-3-methylbutanoate + NADP+ <=> (S)-2-Acetolactate + NADPH + H+ (R04439, EC 1.1.1.86). Catalysed by ketol-acid reductoisomerase: WS51_21695.
  (R)-2,3-Dihydroxy-3-methylbutanoate => 3-Methyl-2-oxobutanoic acid. (R)-2,3-Dihydroxy-3-methylbutanoate <=> 3-Methyl-2-oxobutanoic acid + H2O (R04441, EC 4.2.1.9). Catalysed by dihydroxy-acid dehydratase: WS51_03985, WS51_22580.
  Pantetheine => Pantetheine 4'-phosphate. ATP + Pantetheine <=> ADP + Pantetheine 4'-phosphate (R02971, EC 2.7.1.33). Catalysed by type III pantothenate kinase: WS51_24865.
  N-((R)-Pantothenoyl)-L-cysteine => (R)-4'-Phosphopantothenoyl-L-cysteine. ATP + N-((R)-Pantothenoyl)-L-cysteine <=> ADP + (R)-4'-Phosphopantothenoyl-L-cysteine (R04391, EC 2.7.1.33). Catalysed by type III pantothenate kinase: WS51_24865.

## Modules complete in this genome
  Valine/isoleucine biosynthesis, pyruvate => valine / 2-oxobutanoate => isoleucine (M00019)
  Pyrimidine degradation, uracil => beta-alanine, thymine => 3-aminoisobutanoate (M00046)
  Pantothenate biosynthesis, valine/L-aspartate => pantothenate (M00119)
  Coenzyme A biosynthesis, pantothenate => CoA (M00120)
